Phosphatidylinositol signaling system - Helicoverpa armigera (cotton bollworm)
KEGG pathway haw04070
Organism: Helicoverpa armigera (cotton bollworm) (Eukaryotes > Animals > Insects > Lepidoptera)
Projected from a reference pathway through KEGG orthologs, so not all of it need apply to this organism.
Class: Environmental Information Processing > Signal transduction

Reactions:
- 1D-myo-Inositol 3-phosphate => myo-Inositol. 1D-myo-Inositol 3-phosphate + H2O <=> myo-Inositol + Orthophosphate (R01187, EC 3.1.3.25). Catalysed by myo-inositol-1(or 4)-monophosphatase: 110378039.
- myo-Inositol + CDP-diacylglycerol => 1-Phosphatidyl-D-myo-inositol. CDP-diacylglycerol + myo-Inositol <=> CMP + 1-Phosphatidyl-D-myo-inositol (R01802, EC 2.7.8.11). Catalysed by CDP-diacylglycerol--inositol 3-phosphatidyltransferase: Pis (110370776).
- 1-Phosphatidyl-D-myo-inositol => 1,2-Diacyl-sn-glycerol + Inositol 1-phosphate. 1-Phosphatidyl-D-myo-inositol + H2O <=> Inositol 1-phosphate + 1,2-Diacyl-sn-glycerol (R03332, EC 3.1.4.11). Catalysed by phosphatidylinositol phospholipase C, gamma-1: sl (110374501); phosphatidylinositol phospholipase C, beta: norpA (110382881), Plc21C (110384330); phosphatidylinositol phospholipase C, epsilon: 110381414.
- Inositol 1-phosphate => myo-Inositol. Inositol 1-phosphate + H2O <=> myo-Inositol + Orthophosphate (R01185, EC 3.1.3.25). Catalysed by myo-inositol-1(or 4)-monophosphatase: 110378039.
- Phosphatidate => CDP-diacylglycerol. CTP + Phosphatidate <=> Diphosphate + CDP-diacylglycerol (R01799, EC 2.7.7.41). Catalysed by phosphatidate cytidylyltransferase: Cds (110374542).
- 1-Phosphatidyl-D-myo-inositol => 1-Phosphatidyl-1D-myo-inositol 4-phosphate. ATP + 1-Phosphatidyl-D-myo-inositol <=> ADP + 1-Phosphatidyl-1D-myo-inositol 4-phosphate (R03361, EC 2.7.1.67). Catalysed by phosphatidylinositol 4-kinase A: Pi4KIIIalpha (110381986); phosphatidylinositol 4-kinase type 2: Pi4KIIalpha (110371353); phosphatidylinositol 4-kinase B: fwd (110378156).
- 1-Phosphatidyl-1D-myo-inositol 4-phosphate => 1-Phosphatidyl-D-myo-inositol 4,5-bisphosphate. ATP + 1-Phosphatidyl-1D-myo-inositol 4-phosphate <=> ADP + 1-Phosphatidyl-D-myo-inositol 4,5-bisphosphate (R03469, EC 2.7.1.68). Catalysed by 1-phosphatidylinositol-4-phosphate 5-kinase: 110384607.
- 1-Phosphatidyl-D-myo-inositol 4,5-bisphosphate => D-myo-Inositol 1,4,5-trisphosphate + 1,2-Diacyl-sn-glycerol. 1-Phosphatidyl-D-myo-inositol 4,5-bisphosphate + H2O <=> D-myo-Inositol 1,4,5-trisphosphate + 1,2-Diacyl-sn-glycerol (R03435, EC 3.1.4.11). Catalysed by phosphatidylinositol phospholipase C, gamma-1: sl; phosphatidylinositol phospholipase C, beta: norpA, Plc21C; phosphatidylinositol phospholipase C, epsilon: 110381414.
- 1D-myo-Inositol 1,4-bisphosphate => myo-Inositol 4-phosphate. 1D-myo-Inositol 1,3,4-trisphosphate + H2O <=> D-myo-Inositol 3,4-bisphosphate + Orthophosphate (R03427, EC 3.1.3.57). Catalysed by inositol polyphosphate 1-phosphatase: Ipp (110374210).
- myo-Inositol 4-phosphate => myo-Inositol. myo-Inositol 4-phosphate + H2O <=> myo-Inositol + Orthophosphate (R01186, EC 3.1.3.25). Catalysed by myo-inositol-1(or 4)-monophosphatase: 110378039.
- D-myo-Inositol 1,4,5-trisphosphate => 1D-myo-Inositol 1,3,4,5-tetrakisphosphate. ATP + D-myo-Inositol 1,4,5-trisphosphate <=> ADP + 1D-myo-Inositol 1,3,4,5-tetrakisphosphate (R03433, EC 2.7.1.127). Catalysed by 1D-myo-inositol-triphosphate 3-kinase: IP3K1 (110369917), IP3K2 (110376459).
- 1D-myo-Inositol 1,3,4-trisphosphate => D-myo-Inositol 3,4-bisphosphate. 1D-myo-Inositol 1,4-bisphosphate + H2O <=> myo-Inositol 4-phosphate + Orthophosphate (R03393, EC 3.1.3.57). Catalysed by inositol polyphosphate 1-phosphatase: Ipp.
- 1D-myo-Inositol 1,3,4-trisphosphate => 1D-myo-Inositol 1,3,4,6-tetrakisphosphate. ATP + 1D-myo-Inositol 1,3,4-trisphosphate <=> ADP + 1D-myo-Inositol 1,3,4,6-tetrakisphosphate (R03429, EC 2.7.1.159). Catalysed by inositol-1,3,4-trisphosphate 5/6-kinase / inositol-tetrakisphosphate 1-kinase: 110378751.
- 1D-myo-Inositol 1,3,4,6-tetrakisphosphate => 1D-myo-Inositol 1,3,4,5,6-pentakisphosphate. ATP + 1D-myo-Inositol 1,3,4,6-tetrakisphosphate <=> ADP + 1D-myo-Inositol 1,3,4,5,6-pentakisphosphate (R03478, EC 2.7.1.140). Catalysed by inositol-polyphosphate multikinase: Ipk2 (110380263).
- Phytic acid => 1-Diphosinositol pentakisphosphate. ATP + Phytic acid <=> ADP + 1-Diphosinositol pentakisphosphate (R05799, EC 2.7.4.24). Catalysed by inositol-hexakisphosphate/diphosphoinositol-pentakisphosphate 1-kinase: l(1)G0196 (110372528).
- 1-Diphosinositol pentakisphosphate => 1D-myo-Inositol 1,5-bis(diphosphate) 2,3,4,6-tetrakisphosphate. ATP + 1-Diphosinositol pentakisphosphate <=> ADP + 1D-myo-Inositol 1,5-bis(diphosphate) 2,3,4,6-tetrakisphosphate (R10548, EC 2.7.4.21). Catalysed by inositol-hexakisphosphate 5-kinase: Ip6k (110372867).
- Phytic acid => 5-PP-InsP5. ATP + Phytic acid <=> ADP + 5-PP-InsP5 (R09087, EC 2.7.4.21). Catalysed by inositol-hexakisphosphate 5-kinase: Ip6k.
- 5-PP-InsP5 => 1D-myo-Inositol 1,5-bis(diphosphate) 2,3,4,6-tetrakisphosphate. ATP + 5-PP-InsP5 <=> ADP + 1D-myo-Inositol 1,5-bis(diphosphate) 2,3,4,6-tetrakisphosphate (R08964, EC 2.7.4.24). Catalysed by inositol-hexakisphosphate/diphosphoinositol-pentakisphosphate 1-kinase: l(1)G0196.
- 1D-myo-Inositol 1,3,4-trisphosphate => D-myo-Inositol 1,3-bisphosphate. 1D-myo-Inositol 1,3,4-trisphosphate + H2O <=> D-myo-Inositol 1,3-bisphosphate + Orthophosphate (R10950, EC 3.1.3.66). Catalysed by inositol polyphosphate-4-phosphatase: 110373021.
- 1D-myo-Inositol 1,3,4,5-tetrakisphosphate => 1D-myo-Inositol 1,3,4,5,6-pentakisphosphate. ATP + 1D-myo-Inositol 1,3,4,5-tetrakisphosphate <=> ADP + 1D-myo-Inositol 1,3,4,5,6-pentakisphosphate (R10953, EC 2.7.1.151). Catalysed by inositol-polyphosphate multikinase: Ipk2.
- D-myo-Inositol 1,4,5-trisphosphate => 1D-myo-Inositol 1,4,5,6-tetrakisphosphate. ATP + D-myo-Inositol 1,4,5-trisphosphate <=> ADP + 1D-myo-Inositol 1,4,5,6-tetrakisphosphate (R05800, EC 2.7.1.151). Catalysed by inositol-polyphosphate multikinase: Ipk2.
- 1D-myo-Inositol 1,4,5,6-tetrakisphosphate => 1D-myo-Inositol 1,3,4,5,6-pentakisphosphate. ATP + 1D-myo-Inositol 1,4,5,6-tetrakisphosphate <=> ADP + 1D-myo-Inositol 1,3,4,5,6-pentakisphosphate (R05801, EC 2.7.1.151). Catalysed by inositol-polyphosphate multikinase: Ipk2.
- 1-Phosphatidyl-D-myo-inositol 4,5-bisphosphate => 1-Phosphatidyl-1D-myo-inositol 4-phosphate. 1-Phosphatidyl-D-myo-inositol 4,5-bisphosphate + H2O <=> 1-Phosphatidyl-1D-myo-inositol 4-phosphate + Orthophosphate (R04404, EC 3.1.3.36). Catalysed by inositol polyphosphate 5-phosphatase INPP5B/F: Ocrl (110381194); synaptojanin: Synj (110371599).
- 1-Phosphatidyl-1D-myo-inositol 4-phosphate => 1-Phosphatidyl-1D-myo-inositol 3,4-bisphosphate. ATP + 1-Phosphatidyl-1D-myo-inositol 4-phosphate <=> ADP + 1-Phosphatidyl-1D-myo-inositol 3,4-bisphosphate (R05795, EC 2.7.1.154). Catalysed by phosphatidylinositol-4-phosphate 3-kinase: Pi3K68D (110378347); phosphoinositide-3-kinase regulatory subunit alpha/beta/delta: Pi3K21B (110370679).
- 1-Phosphatidyl-1D-myo-inositol 3,4-bisphosphate => 1-Phosphatidyl-1D-myo-inositol 3-phosphate. D-myo-Inositol 3,4-bisphosphate + H2O <=> 1D-myo-Inositol 3-phosphate + Orthophosphate (R04372, EC 3.1.3.66). Catalysed by inositol polyphosphate-4-phosphatase: 110373021.
- 1-Phosphatidyl-1D-myo-inositol 3-phosphate => 1-Phosphatidyl-D-myo-inositol. 1-Phosphatidyl-1D-myo-inositol 3-phosphate + H2O <=> 1-Phosphatidyl-D-myo-inositol + Orthophosphate (R03363, EC 3.1.3.67). Catalysed by phosphatidylinositol-3,4,5-trisphosphate 3-phosphatase and dual-specificity protein phosphatase PTEN: Pten (110373249).
- 1-Phosphatidyl-D-myo-inositol => 1-Phosphatidyl-1D-myo-inositol 3-phosphate. ATP + 1-Phosphatidyl-D-myo-inositol <=> ADP + 1-Phosphatidyl-1D-myo-inositol 3-phosphate (R03362, EC 2.7.1.137, 2.7.1.154). Catalysed by phosphatidylinositol 3-kinase: Pi3K59F (110379084); phosphatidylinositol-4-phosphate 3-kinase: Pi3K68D; phosphoinositide-3-kinase regulatory subunit alpha/beta/delta: Pi3K21B.
- 1-Phosphatidyl-1D-myo-inositol 3-phosphate => 1-Phosphatidyl-1D-myo-inositol 3,5-bisphosphate. ATP + 1-Phosphatidyl-1D-myo-inositol 3-phosphate <=> ADP + 1-Phosphatidyl-1D-myo-inositol 3,5-bisphosphate (R05802, EC 2.7.1.150). Catalysed by 1-phosphatidylinositol-3-phosphate 5-kinase: fab1 (110375498).
- 1-Phosphatidyl-1D-myo-inositol 3,5-bisphosphate => 1-Phosphatidyl-1D-myo-inositol 5-phosphate. 1-Phosphatidyl-1D-myo-inositol 3,5-bisphosphate + H2O <=> 1-Phosphatidyl-1D-myo-inositol 5-phosphate + Orthophosphate (R10928, EC 3.1.3.95). Catalysed by myotubularin-related protein 1/2: mtm (110373733); myotubularin-related protein 3/4: 110380624; myotubularin-related protein 6/7/8: Mtmr6 (110379768).
- 1-Phosphatidyl-1D-myo-inositol 5-phosphate => 1-Phosphatidyl-D-myo-inositol 4,5-bisphosphate. ATP + 1-Phosphatidyl-1D-myo-inositol 5-phosphate <=> ADP + 1-Phosphatidyl-D-myo-inositol 4,5-bisphosphate (R05803, EC 2.7.1.149). Catalysed by 1-phosphatidylinositol-5-phosphate 4-kinase: PIP4K (110384211).
- 1-Phosphatidyl-D-myo-inositol 4,5-bisphosphate => Phosphatidylinositol-3,4,5-trisphosphate. ATP + 1-Phosphatidyl-D-myo-inositol 4,5-bisphosphate <=> ADP + Phosphatidylinositol-3,4,5-trisphosphate (R04545, EC 2.7.1.153). Catalysed by phosphatidylinositol-4,5-bisphosphate 3-kinase catalytic subunit alpha/beta/delta: Pi3K92E (110372682); phosphoinositide-3-kinase regulatory subunit alpha/beta/delta: Pi3K21B.
- Phosphatidylinositol-3,4,5-trisphosphate => 1-Phosphatidyl-D-myo-inositol 4,5-bisphosphate. Phosphatidylinositol-3,4,5-trisphosphate + H2O <=> 1-Phosphatidyl-D-myo-inositol 4,5-bisphosphate + Orthophosphate (R04513, EC 3.1.3.67). Catalysed by phosphatidylinositol-3,4,5-trisphosphate 3-phosphatase and dual-specificity protein phosphatase PTEN: Pten.
- 1-Phosphatidyl-D-myo-inositol 4,5-bisphosphate => 1-Phosphatidyl-1D-myo-inositol 5-phosphate. 1-Phosphatidyl-D-myo-inositol 4,5-bisphosphate + H2O <=> 1-Phosphatidyl-1D-myo-inositol 5-phosphate + Orthophosphate (R08981, EC 3.1.3.78). Catalysed by phosphatidylinositol-4,5-bisphosphate 4-phosphatase: 110370045.
- Phosphatidylinositol-3,4,5-trisphosphate => 1-Phosphatidyl-1D-myo-inositol 3,4-bisphosphate. Phosphatidylinositol-3,4,5-trisphosphate + H2O <=> 1-Phosphatidyl-1D-myo-inositol 3,4-bisphosphate + Orthophosphate (R09827, EC 3.1.3.36). Catalysed by inositol polyphosphate 5-phosphatase INPP5B/F: Ocrl; synaptojanin: Synj.
- 1-Phosphatidyl-1D-myo-inositol 4-phosphate => 1,2-Diacyl-sn-glycerol + 1D-myo-Inositol 1,4-bisphosphate. 1-Phosphatidyl-1D-myo-inositol 4-phosphate + H2O <=> 1D-myo-Inositol 1,4-bisphosphate + 1,2-Diacyl-sn-glycerol (R10952, EC 3.1.4.11). Catalysed by phosphatidylinositol phospholipase C, gamma-1: sl; phosphatidylinositol phospholipase C, beta: norpA, Plc21C; phosphatidylinositol phospholipase C, epsilon: 110381414.
- 1-Phosphatidyl-1D-myo-inositol 4-phosphate => 1-Phosphatidyl-D-myo-inositol. 1-Phosphatidyl-1D-myo-inositol 4-phosphate + H2O <=> 1-Phosphatidyl-D-myo-inositol + Orthophosphate (R11680, EC 3.1.3.-). Catalysed by phosphatidylinositol 4-phosphatase: Sac1 (110379147); phosphatidylinositol 4-phosphatase: sp3 (110373558).
- 1-Phosphatidyl-D-myo-inositol => 1-Phosphatidyl-1D-myo-inositol 5-phosphate. ATP + 1-Phosphatidyl-D-myo-inositol <=> ADP + 1-Phosphatidyl-1D-myo-inositol 5-phosphate (R10951, EC 2.7.1.150). Catalysed by 1-phosphatidylinositol-3-phosphate 5-kinase: fab1.

Other genes on the map:
- Eip63F-1 (110375878): calcium-binding protein E63-1 isoform X1 [K02183]
- 110377875: calmodulin isoform X1 [K02183]
- 110382627: calmodulin-beta isoform X1 [K02183]
- 110383498: calmodulin-like protein 4 [K02183]
- Pkc53E (110374922): protein kinase C, brain isozyme isoform X1 [K02677; EC 2.7.11.13]
- Itpr (110375060): inositol 1,4,5-triphosphate receptor type 1 [K04958]
- 110375581: Golgi-resident PAP phosphatase [K15759; EC 3.1.3.7]
